Fatty acid biosynthesis in Pusillimonas noertemannii

Class: Lipid metabolism. Proteins placed by automatic annotation (unreviewed entries).

Member: enoyl-[acyl-carrier-protein] reductase (NADH) (EC 1.3.1.9). Genes: C7440_0623 (A0A2U1CQQ6)
  a 2,3-saturated acyl-[ACP] + NAD(+) = a (2E)-enoyl-[ACP] + NADH + H(+) [RHEA:10240]
Member: beta-ketoacyl-[acyl-carrier-protein] synthase III (EC 2.3.1.180). Genes: fabH (C7440_1156, A0A2U1CS72)
  malonyl-[ACP] + acetyl-CoA + H(+) = 3-oxobutanoyl-[ACP] + CO2 + CoA [RHEA:12080]
Member: 3-oxoacyl-[acyl-carrier-protein] reductase (EC 1.1.1.100). Genes: C7440_1158 (A0A2U1CS68)
  a (3R)-hydroxyacyl-[ACP] + NADP(+) = a 3-oxoacyl-[ACP] + NADPH + H(+) [RHEA:17397]
Member: beta-ketoacyl-[acyl-carrier-protein] synthase I (EC 2.3.1.41); beta-ketoacyl-[acyl-carrier-protein] synthase II (EC 2.3.1.179). Genes: C7440_1160 (A0A2U1CSA7)
  a fatty acyl-[ACP] + malonyl-[ACP] + H(+) = a 3-oxoacyl-[ACP] + holo-[ACP] + CO2 [RHEA:22836]
  (9Z)-hexadecenoyl-[ACP] + malonyl-[ACP] + H(+) = 3-oxo-(11Z)-octadecenoyl-[ACP] + holo-[ACP] + CO2 [RHEA:55040]
Other members. Genes: C7440_0552 (A0A2U1CQK0), acpP (C7440_1159, A0A2U1CS74)
